One subsystem of EMBL GEMs Actinomadura rifamycini DSM 43936, a genome-scale metabolic model of Actinomadura rifamycini DSM 43936: 3 reactions and 3 genes.
The model file names no subsystems; reactions are grouped by the subsystem or pathway that their identifiers have in BiGG, VMH, KEGG or MetaCyc, so a group may be only a fragment of its pathway.

- H+ [extracellular space] + Ribitol [extracellular space] => H+ [cytosol] + Ribitol [cytosol]. Ribitol transport in via proton symporter, no gene assigned.
- NAD+ + Ribitol <=> H+ + NADH + D-Ribulose in the cytosol. Ribitol dehydrogenase (EC 1.1.1.56), encoded by WP_026402764.1 or WP_084549960.1.
- ATP + D-Ribulose => ADP + H+ + D-Ribulose 5-phosphate in the cytosol. RBK Dr (EC 2.7.1.16, 2.7.1.47), encoded by WP_084551016.1.

Subsystem: Pentose and glucuronate interconversions